Gut microbiome atlas model msp_1661: Terpenoid backbone biosynthesis
Organism: unclassified Acholeplasmatales (metagenomic species pangenome msp_1661)
14 reactions.
The model file names no subsystems; reactions are grouped by the subsystem or pathway that their identifiers have in BiGG, VMH, KEGG or MetaCyc, so a group may be only a fragment of its pathway.

- 2 NAD + CoA + Mevalonic acid ⇌ 2 NADH + 2 H+ + HMG-CoA in the cytosol. (R)-Mevalonate:NAD+ oxidoreductase (CoA-acetylating) (EC 1.1.1.88), no gene assigned.
- ATP + Mevalonic acid → ADP + 5-phosphomevalonate in the cytosol. ATP:(R)-mevalonate 5-phosphotransferase (EC 2.7.1.36), no gene assigned.
- ATP + 5-phosphomevalonate ⇌ ADP + 5-diphosphomevalonate in the cytosol. ATP:(R)-5-phosphomevalonate phosphotransferase (EC 2.7.4.2), no gene assigned.
- ATP + 5-diphosphomevalonate → ADP + Phosphate + CO2 + Isopentenyldiphosphate in the cytosol. ATP:(R)-5-diphosphomevalonate carboxy-lyase (dehydrating) (EC 4.1.1.33), no gene assigned.
- Isopentenyldiphosphate ⇌ DMAPP in the cytosol. Isopentenyl-diphosphate delta3-delta2-isomerase (EC 5.3.3.2), no gene assigned.
- Isopentenyldiphosphate + DMAPP → PPi + Geranyldiphosphate in the cytosol. Dimethylallyl-diphosphate:isopentenyl-diphosphate (EC 2.5.1.1, 2.5.1.10, 2.5.1.29), no gene assigned.
- Isopentenyldiphosphate + Geranyldiphosphate → PPi + Farnesyldiphosphate in the cytosol. Geranyl-diphosphate:isopentenyl-diphosphate geranyltrans-transferase (EC 2.5.1.1, 2.5.1.10, 2.5.1.29), no gene assigned.
- 7 Isopentenyldiphosphate + Farnesyldiphosphate → 7 PPi + all trans Decaprenyl diphosphate in the cytosol. decaprenyl synthase (EC 2.5.1.91), no gene assigned.
- 7 Isopentenyldiphosphate + trans,trans,cis-Geranylgeranyl diphosphate → 7 PPi + Bactoprenyl diphosphate in the cytosol. di-trans,poly-cis-Decaprenyl-diphosphate:isopentenyl-diphosphate (EC 2.5.1.31), no gene assigned.
- ATP + 4--cytidine5-diphospho-2-C-methyl-D-erythritol ⇌ ADP + 2-phospho-4--cytidine5-diphospho-2-C-methyl-D-erythritol in the cytosol. ATP: 4-(Cytidine 5'-diphospho)-2-C-methyl-D-erythritol (EC 2.7.1.148), no gene assigned.
- NADP + 2-C-methyl-D-erythritol4-phosphate ⇌ NADPH + H+ + 1-deoxy-D-xylulose5-phosphate in the cytosol. 1-Deoxy-D-xylulose-5-phosphate isomeroreductase (EC 1.1.1.267), no gene assigned.
- 2-C-methyl-D-erythritol2-4-cyclodiphosphate + 2 Reducedferredoxin ⇌ H2O + 1-Hydroxy-2-methyl-2-butenyl 4-diphosphate + 2 Oxidizedferredoxin in the cytosol. (E)-4-hydroxy-3-methylbut-2-en-1-yl-diphosphate:oxidized ferredoxinoxidoreductase (hydrating) (EC 1.17.7.1), no gene assigned.
- NADPH + H+ + 1-Hydroxy-2-methyl-2-butenyl 4-diphosphate → H2O + NADP + Isopentenyldiphosphate in the cytosol. isopentenyl-diphosphate:NAD(P)+ oxidoreductase (EC 1.17.1.2), no gene assigned.
- NADH + H+ + 1-Hydroxy-2-methyl-2-butenyl 4-diphosphate → H2O + NAD + DMAPP in the cytosol. 1-hydroxy-2-methyl-2-(E)-butenyl 4-diphosphate reductase (dmpp) (EC 1.17.1.2), no gene assigned.